A KEGG organism pathway
Organism: Zootoca vivipara (common lizard) (Eukaryotes > Animals > Reptiles > Squamata)
Derived from the reference map by orthology, which does not show that the pathway is active here.

[Interactions and regulation (reference wiring, genes placed by orthology)]
- Acetylcholine activates CHRM1 group (CHRM1, CHRM2, CHRM3, CHRM4, CHRM5).
- L-Adrenaline/L-Noradrenaline activates ADRA1A group (ADRA1A, ADRA1D, ADRA2A, ADRA2B, ADRA2C, ADRB1, ADRB2, ADRB3, 118081554 [ADRA2A]).
- Dopamine activates DRD1 group (DRD1, DRD2, DRD3, DRD4, DRD5, 118078335 [DRD3], 118096469 [DRD5], 118096970 [DRD5]).
- GHRL activates GHSR/118078276 [GHSR].
- KISS1 activates KISS1R.
- POMC activates MC2R group (MC2R, MC3R, MC4R, MC5R).
- F2 group (F2, PLG, GZMA, 118087306 [PRSS1_2_3], 118087390 [PRSS1_2_3], 118093686 [PRSS1_2_3], 118097928 [PRSS1_2_3], 118097929 [PRSS1_2_3], 118097930 [PRSS1_2_3], 118086035 [CTSG], 118086037 [CTSG], 118086038 [CTSG], 118086039 [CTSG], 118086043 [CTSG], 118086368 [CTSG], 118087220 [CTSG], 118087286 [CTSG], 118077149 [GZMA]) activates F2RL1 group (F2RL1, F2RL2, F2RL3, 118076877 [F2R], 118076879 [F2R], 118076922 [F2R], 118076993 [F2R]).
- UTS2 activates UTS2R group (UTS2R, 118076404 [UTS2R], 118090836 [UTS2R], 118092910 [UTS2R], 118095357 [UTS2R]).
- Anandamide/2-Arachidonoylglycerol activates CNR1/CNR2.
- 2-Acetyl-1-alkyl-sn-glycero-3-phosphocholine activates PTAFR.
- CALCB group (CALCB, ADM, IAPP, 118094934 [ADM]) activates CALCR/CALCRL.
- CRH group (CRH, UCN, UCN3, 118089389 [CRH]) activates CRHR1/CRHR2.
- Calcitonin activates CALCR/CALCRL.
- LYPD6/LYPD6B activates CHRNA1 group (CHRNA1, CHRNA2, CHRNA3, CHRNA4, CHRNA5, CHRNA6, CHRNA7, CHRNA9, CHRNA10, CHRNB1, CHRNB2, CHRNB3, CHRNB4, CHRND, CHRNE, CHRNG, 118079454 [CHRNA6], 118075945 [CHRNA7], 118097814 [CHRNA7], 118078992 [CHRND]).
- N-Acetylaspartylglutamate activates GRIN1 group (GRIN1, GRIN2A, GRIN2B, GRIN2C, GRIN2D, GRIN3A, GRIN3B, 118077759 [GRIN3A]).
- 4-Aminobutanoate activates GABRA1 group (GABRA1, GABRA6, GABRA4, GABRA2, GABRA5, GABRB2, GABRB1, GABRB3, GABRD, GABRG2, GABRG1, GABRG3, GABRP, GABRR2, GABRR1, GABRR3, 118083553 [GABRA], 118083602 [GABRE], 118096324 [GABRP]).
- Acetylcholine activates CHRNA1 group.
- Serotonin activates HTR1A group (HTR1A, HTR1E, HTR1B, HTR1F, HTR1D, HTR2B, HTR4, HTR5A, HTR6, HTR7, 118083921 [HTR2], 118086354 [HTR2], 118083014 [HTR5], 118077549 [HTR7]).
- Histamine activates HRH1 group (HRH1, HRH2, HRH3, 118094558 [HRH2], 118086798 [HRH3]).
- Tyramine/Tryptamine/Octopamine activates TAAR2/TAAR5/TAAR1.
- MLN activates MLNR.
- NMU activates NMUR1/NMUR2.
- NPFF/NPVF activates NPFFR1 group (NPFFR1, NPFFR2, 118078383 [NPFFR1], 118097140 [NPFFR1]).
- PRLH activates 118075387 [PRLHR] group (118075387 [PRLHR], 118096500 [PRLHR], 118096519 [PRLHR], 118096877 [PRLHR]).
- PMCH activates 118081498 [MCHR1]/118093130 [MCHR1]/118096816 [MCHR1].
- 118079081 [GNRH] activates GNRHR/LOC118093011/LOC118093086.
- TRH activates TRHR/118086789 [TRHR]/118089337 [TRHR].
- GIP activates GIPR.
- GCG/118081580 [GCG] activates GCGR/118093041 [GCGR].
- GCG/118081580 [GCG] activates GLP1R/GLP2R.
- ATP/UTP/ADP activates P2RX1 group (P2RX1, P2RX2, P2RX3, P2RX4, P2RX5, P2RX7, P2RX6).
- L-Glutamate activates GRIA1 group (GRIA1, GRIA2, GRIA3, GRIA4, GRIK1, GRIK2, GRIK3, GRIK4, GRIK5, GRID1, GRID2, GRIN1, GRIN2A, GRIN2B, GRIN2C, GRIN2D, GRIN3A, GRIN3B, 118077759 [GRIN3A]).
- L-Aspartate activates GRIA1 group.
- L-Cysteate activates GRIA1 group.
- L-Homocysteic acid activates GRIA1 group.
- APELA activates APLNR/LOC118075924.
- AGT activates AGTR1.
- NPY/118095042 [PYY] activates NPY1R group (NPY1R, NPY2R, NPY4R2, NPY5R, GPR83, 118081541 [NPY2R], 118087635 [NPY4R], 118080380 [NPY6R], 118079183 [GPR83]).
- NPB activates NPBWR1/NPBWR2.
- NPS activates NPSR1.
- FSHB/CGA activates FSHR.
- TSHB/CGA activates TSHR.
- GPHB5 activates TSHR.
- Melatonin activates MTNR1A group (MTNR1A, GPR50, MTNR1B, 118080441 [MTNR1A]).
- 1-Acyl-sn-glycerol 3-phosphate activates LPAR4 group (LPAR4, LPAR1, LPAR2, LPAR3, 118097241 [LPAR1]).
- PTH/PTH2 activates PTH1R/PTH2R/118094600 [PTH1R].
- ADCYAP1 activates ADCYAP1R1.
- Glycine activates GLRA1 group (GLRA1, GLRA2, GLRA3, GLRB).
- beta-Alanine activates GLRA1 group.
- Taurine activates GLRA1 group.
- N-Arachidonyldopamine activates TRPV1.
- NMB/GRP activates NMBR/GRPR/BRS3.
- KNG1 activates BDKRB2.
- C3/LOC118097624 activates C3AR1.
- Bombesin activates NMBR/GRPR/BRS3.
- NTS activates NTSR1.
- POMC/PENK/PDYN activates OPRD1 group (OPRD1, OPRK1, OPRM1, OPRL1).
- Morphine activates OPRD1 group.
- Endomorphin-1/Endomorphin-2 activates OPRD1 group.
- Prostaglandin D2 activates PTGDR.
- Prostaglandin E2 activates PTGER1 group (PTGER1, PTGER2, PTGER3, PTGER4).
- Sphingosine 1-phosphate/Sphinganine 1-phosphate activates S1PR1 group (S1PR1, S1PR3, S1PR2, S1PR4, S1PR5).
- Leukotriene B4 activates LTB4R group (LTB4R, 118086121 [LTB4R1], 118088002 [LTB4R1], 118088003 [LTB4R1]).
- VIP activates VIPR1/VIPR2/118092085 [VIPR1].
- N-Oleoyldopamine activates TRPV1.
- Anandamide activates TRPV1.
- Porphyrin activates TSPO2/TSPO.
- Palmitoylethanolamide activates TRPV1.
- C5 activates C5AR1.
- CCK activates CCKAR/CCKBR.
- 118079060 [OXT] activates OXTR.
- SST/CORT/118093844 [SST] activates SSTR1 group (SSTR1, SSTR2, SSTR3, SSTR5).
- HCRT activates HCRTR2.
- Prostaglandin F2alpha activates PTGFR.
- Prostaglandin I2 activates PTGIR.
- Thromboxane A2 activates TBXA2R.
- AGT activates 118082736 [MAS1] group (118082736 [MAS1], 118082738 [MAS1], 118082739 [MAS1], 118082740 [MAS1]).
- RLN3/INSL5/118075484 [RLN3] activates RXFP1/RXFP3/RXFP4.
- L-Glutamate/L-Aspartate/L-Cysteate activates GRM1 group (GRM1, GRM2, GRM3, GRM4, GRM5, GRM7, GRM8, LOC118097743, 118080055 [GRM7]).
- GH1 activates GHR.
- Cortisol activates NR3C1.
- Triiodothyronine/Thyroxine activates THRA/THRB.
- EDN1/EDN2/EDN3 activates EDNRA/EDNRB/118084367 [EDNRB].
- GAL/118095351 [GAL] activates GALR1 group (GALR1, GALR2, GALR3, 118086775 [GALR1], 118093275 [GALR2]).
- SPX activates GALR1 group.
- TAC1 activates TACR1.
- TAC1 activates TACR2.
- TAC3 activates TACR3.
- Adenosine activates ADORA1 group (ADORA1, ADORA2A, ADORA2B, 118088502 [ADORA3], 118089007 [ADORA3]).
- ATP/UTP/ADP activates P2RY2 group (P2RY2, P2RY1, P2RY4, P2RY6, LPAR6, LPAR4, P2RY14, P2RY13, 118083371 [P2RY2], 118084282 [P2RY2], 118088268 [P2RY1], 118089075 [P2RY1], 118080038 [LPAR6], 118082640 [LPAR6], 118086422 [LPAR6], 118078273 [P2RY10], 118078274 [P2RY10], 118093781 [CXCR8], 118093895 [CXCR8], 118085321 [P2RY8], 118085773 [P2RY8]).
- Leukotriene C4/Leukotriene D4/Leukotriene E4 activates CYSLTR1.
- 4-Aminobutanoate activates GABBR1/GABBR2/GPR156.
- LEP activates LEPR.
- PRL/118091115 [PRL] activates PRLR.
- Progesterone activates PGRMC1/PGRMC2.
- Progesterone activates PAQR9.
- Progesterone activates PGRMC1/PGRMC2.

[Genes]
- 118087306: trypsin-like [K01312; EC 3.4.21.4]
- 118087390: gilatoxin-like [K01312; EC 3.4.21.4]
- 118093686: trypsin-like [K01312; EC 3.4.21.4]
- 118097928: trypsin-like isoform X1 [K01312; EC 3.4.21.4]
- 118097929: cationic trypsin-3-like [K01312; EC 3.4.21.4]
- 118097930: anionic trypsin-like [K01312; EC 3.4.21.4]
- F2 (118084964): prothrombin [K01313; EC 3.4.21.5]
- PLG (118081956): plasminogen [K01315; EC 3.4.21.7]
- 118086035: mast cell protease 1A-like [K01319; EC 3.4.21.20]
- 118086037: cathepsin G-like [K01319; EC 3.4.21.20]
- 118086038: granzyme B-like [K01319; EC 3.4.21.20]
- 118086039: granzyme B(G,H)-like [K01319; EC 3.4.21.20]
- 118086043: cathepsin G-like [K01319; EC 3.4.21.20]
- 118086368: mast cell protease 1A-like isoform X1 [K01319; EC 3.4.21.20]
- 118087220: mast cell protease 1A-like [K01319; EC 3.4.21.20]
- 118087286: cathepsin G-like [K01319; EC 3.4.21.20]
- 118077149: granzyme A-like isoform X1 [K01352; EC 3.4.21.78]
- GZMA (118077331): granzyme A [K01352; EC 3.4.21.78]
- KNG1 (118093880): kininogen-1 isoform X1 [K03898]
- 118076877: proteinase-activated receptor 1-like [K03914]
- 118076879: proteinase-activated receptor 1-like [K03914]
- 118076922: proteinase-activated receptor 1-like [K03914]
- 118076993: proteinase-activated receptor 1-like [K03914]
- BDKRB2 (118080804): B2 bradykinin receptor-like [K03916]
- C3 (118097504): A.superbus venom factor 1-like [K03990]
- LOC118097624 (118097624): venom factor-like isoform X1 [K03990]
- C5 (118084104): LOW QUALITY PROTEIN: complement C5 [K03994]
- C3AR1 (118084514): C3a anaphylatoxin chemotactic receptor-like [K04009]
- C5AR1 (118086643): C5a anaphylatoxin chemotactic receptor 1 [K04010]
- CHRM1 (118076046): muscarinic acetylcholine receptor M1 [K04129]
- CHRM2 (118091097): muscarinic acetylcholine receptor M2 [K04130]
- CHRM3 (118081851): muscarinic acetylcholine receptor M3 [K04131]
- CHRM4 (118085081): muscarinic acetylcholine receptor M4 [K04132]
- CHRM5 (118082895): muscarinic acetylcholine receptor M5 [K04133]
- ADRA1A (118096907): alpha-1A adrenergic receptor isoform X1 [K04135]
- ADRA1D (118079070): alpha-1D adrenergic receptor [K04137]
- 118081554: alpha-2Db adrenergic receptor-like [K04138]
- ADRA2A (118093936): alpha-2A adrenergic receptor [K04138]
- ADRA2B (118087677): alpha-2B adrenergic receptor [K04139]
- ADRA2C (118084204): alpha-2C adrenergic receptor [K04140]
- ADRB1 (118093408): beta-1 adrenergic receptor [K04141]
- ADRB2 (118080289): beta-2 adrenergic receptor [K04142]
- ADRB3 (118097149): beta-3 adrenergic receptor isoform X1 [K04143]
- DRD1 (118081520): D(1A) dopamine receptor [K04144]
- DRD2 (118097005): D(2) dopamine receptor isoform X1 [K04145]
- 118078335: D(3) dopamine receptor-like [K04146]
- DRD3 (118084770): D(3) dopamine receptor [K04146]
- DRD4 (118089409): D(4) dopamine receptor [K04147]
- HRH1 (118080661): histamine H1 receptor [K04149]
- HRH2 (118080484): histamine H2 receptor [K04150]
- 118094558: octopamine receptor-like [K04150]
- 118086798: histamine H3 receptor-like [K04151]
- HRH3 (118088965): histamine H3 receptor [K04151]
- HTR1A (118077337): 5-hydroxytryptamine receptor 1A [K04153]
- HTR1E (118082279): 5-hydroxytryptamine receptor 1E [K04153]
- HTR1B (118082854): 5-hydroxytryptamine receptor 1B [K04153]
- HTR1F (118085363): 5-hydroxytryptamine receptor 1F [K04153]
- HTR1D (118087193): 5-hydroxytryptamine receptor 1D [K04153]
- 118083921: 5-hydroxytryptamine receptor 2A-like [K04157]
- 118086354: adenosine receptor A2b-like [K04157]
- HTR2B (118094013): 5-hydroxytryptamine receptor 2B isoform X1 [K04157]
- HTR4 (118080272): 5-hydroxytryptamine receptor 4 isoform X1 [K04160]
- 118083014: 5-hydroxytryptamine receptor 5B-like [K04161]
- HTR5A (118092332): 5-hydroxytryptamine receptor 5A [K04161]
- HTR6 (118087991): 5-hydroxytryptamine receptor 6 [K04162]
- 118077549: 5-hydroxytryptamine receptor 7-like [K04163]
- HTR7 (118096567): 5-hydroxytryptamine receptor 7 [K04163]
- AGTR1 (118093608): type-1 angiotensin II receptor [K04166]
- NMBR (118082748): neuromedin-B receptor [K04168]
- GRPR (118085284): gastrin-releasing peptide receptor [K04169]
- BRS3 (118080146): bombesin receptor subtype-3 [K04170]
- LOC118075924 (118075924): apelin receptor-like [K04174]
- APLNR (118089941): apelin receptor [K04174]
- CCKAR (118084478): cholecystokinin receptor type A isoform X1 [K04194]
- CCKBR (118085048): gastrin/cholecystokinin type B receptor [K04195]
- EDNRA (118083694): endothelin-1 receptor [K04197]
- 118084367: endothelin receptor type B-like [K04198]
- EDNRB (118085463): endothelin receptor type B [K04198]
- MC2R (118090304): adrenocorticotropic hormone receptor [K04200]
- MC3R (118088957): melanocortin receptor 3 [K04201]
- MC4R (118090057): melanocortin receptor 4 [K04202]
- MC5R (118090102): melanocortin receptor 5 [K04203]
- NPY1R (118084512): neuropeptide Y receptor type 1 isoform X1 [K04204]
- 118081541: neuropeptide Y receptor type 2-like [K04205]
- NPY2R (118083891): neuropeptide Y receptor type 2 [K04205]
- 118087635: neuropeptide Y receptor type 1-like [K04206]
- NPY4R2 (118096625): neuropeptide Y receptor type 4-2-like [K04206]
- NPY5R (118084542): LOW QUALITY PROTEIN: neuropeptide Y receptor type 5 [K04207]
- 118080380: neuropeptide Y receptor type 6-like [K04208]
- 118079183: probable G-protein coupled receptor 83 [K04210]
- GPR83 (118084751): probable G-protein coupled receptor 83 [K04210]
- NTSR1 (118089431): neurotensin receptor type 1 [K04211]
- OPRD1 (118086949): delta-type opioid receptor [K04213]
- OPRK1 (118090015): kappa-type opioid receptor [K04214]
- OPRM1 (118082827): mu-type opioid receptor [K04215]
- OPRL1 (118088700): nociceptin receptor [K04216]
- SSTR1 (118082096): somatostatin receptor type 1 [K04217]
- SSTR2 (118079666): somatostatin receptor type 2 [K04218]
- SSTR3 (118091270): somatostatin receptor type 3 [K04219]
- SSTR5 (118092780): somatostatin receptor type 5 [K04221]
- TACR1 (118086868): substance-P receptor [K04222]
- TACR2 (118096107): substance-K receptor [K04223]
- TACR3 (118083506): neuromedin-K receptor [K04224]
- AVPR1A (118091119): vasopressin V1a receptor [K04226]
- AVPR1B (118089198): vasopressin V1b receptor [K04227]
- 118091499: isotocin receptor-like [K04228]
- AVPR2 (118097798): vasopressin V2 receptor [K04228]
- OXTR (118080796): oxytocin receptor [K04229]
- 118086775: galanin receptor type 1-like [K04230]
- GALR1 (118090483): galanin receptor type 1 [K04230]
- GALR2 (118081474): galanin receptor type 2 [K04231]
- 118093275: galanin receptor 2a-like [K04231]
- GALR3 (118091201): galanin receptor type 3 [K04232]
- F2RL1 (118076834): proteinase-activated receptor 2 [K04234]
- F2RL2 (118076895): proteinase-activated receptor 3 [K04235]
- F2RL3 (118085916): proteinase-activated receptor 4 [K04236]
- HCRTR2 (118082772): orexin receptor type 2 [K04239]
- 118078383: pyroglutamylated RF-amide peptide receptor-like [K04240]
- NPFFR1 (118096127): neuropeptide FF receptor 1 [K04240]
- 118097140: neuropeptide FF receptor 1-like [K04240]
- 118076404: urotensin-2 receptor-like [K04241]
- UTS2R (118081479): urotensin-2 receptor [K04241]
- 118090836: urotensin-2 receptor-like [K04241]
- 118092910: urotensin-2 receptor-like [K04241]
- 118095357: urotensin-2 receptor-like [K04241]
- FSHR (118082675): follicle-stimulating hormone receptor-like [K04247]
- TSHR (118081349): thyrotropin receptor isoform X1 [K04249]
- PTGER1 (118079974): prostaglandin E2 receptor EP1 subtype [K04258]
- PTGER2 (118076958): prostaglandin E2 receptor EP2 subtype [K04259]
- PTGER3 (118088582): prostaglandin E2 receptor EP3 subtype [K04260]
- PTGER4 (118077091): prostaglandin E2 receptor EP4 subtype [K04261]
- PTGFR (118089467): prostaglandin F2-alpha receptor [K04262]
- PTGIR (118087921): prostacyclin receptor [K04263]
- TBXA2R (118086010): thromboxane A2 receptor [K04264]
- ADORA1 (118089500): adenosine receptor A1-like isoform X1 [K04265]
- ADORA2A (118075928): adenosine receptor A2a [K04266]
- ADORA2B (118097118): adenosine receptor A2b [K04267]
- 118088502: adenosine receptor A3-like [K04268]
- 118089007: adenosine receptor A3-like [K04268]
- 118083371: P2Y purinoceptor 2-like [K04269]
- 118084282: P2Y purinoceptor 2-like [K04269]
- P2RY2 (118085316): P2Y purinoceptor 2 [K04269]
- 118088268: P2Y purinoceptor 1-like [K04270]
- 118089075: P2Y purinoceptor 1-like [K04270]
- P2RY1 (118093677): P2Y purinoceptor 1 isoform X1 [K04270]
- P2RY4 (118084264): P2Y purinoceptor 4 [K04271]
- P2RY6 (118085452): P2Y purinoceptor 6 [K04272]
- 118080038: lysophosphatidic acid receptor 6-like [K04273]
- 118082640: lysophosphatidic acid receptor 6-like [K04273]
- 118086422: lysophosphatidic acid receptor 6-like [K04273]
- LPAR6 (118097245): lysophosphatidic acid receptor 6 [K04273]
- 118078273: putative P2Y purinoceptor 10 [K04274]
- 118078274: putative P2Y purinoceptor 10 [K04274]
- LPAR4 (118078278): lysophosphatidic acid receptor 4 [K04275]
- 118093781: G-protein coupled receptor 35-like [K04276]
- 118093895: G-protein coupled receptor 35-like [K04276]
- CNR1 (118082266): cannabinoid receptor 1 [K04277]
- CNR2 (118087081): cannabinoid receptor 2 [K04278]
- PTAFR (118085868): platelet-activating factor receptor [K04279]
- GNRHR (118076215): gonadotropin-releasing hormone II receptor-like [K04280]
- LOC118093011 (118093011): gonadotropin-releasing hormone II receptor-like [K04280]
- LOC118093086 (118093086): gonadotropin-releasing hormone II receptor-like [K04280]
- 118086789: thyrotropin-releasing hormone receptor-like [K04282]
- 118089337: thyrotropin-releasing hormone receptor-like [K04282]
- TRHR (118090213): thyrotropin-releasing hormone receptor [K04282]
- 118078276: growth hormone secretagogue receptor type 1-like [K04284]
- GHSR (118093943): growth hormone secretagogue receptor type 1 [K04284]
- 118080441: melatonin receptor type 1A-like [K04285]
- MTNR1A (118083563): melatonin receptor type 1A [K04285]
- GPR50 (118084267): LOW QUALITY PROTEIN: melatonin-related receptor [K04285]
- MTNR1B (118085260): melatonin receptor type 1B isoform X1 [K04286]
- S1PR1 (118089032): sphingosine 1-phosphate receptor 1 [K04288]
- 118097241: lysophosphatidic acid receptor 3-like [K04289]
- LPAR1 (118097715): lysophosphatidic acid receptor 1 [K04289]
- S1PR3 (118076999): sphingosine 1-phosphate receptor 3 [K04290]
- LPAR2 (118077993): lysophosphatidic acid receptor 2 [K04291]
- S1PR2 (118075493): sphingosine 1-phosphate receptor 2 [K04292]
- S1PR4 (118087833): sphingosine 1-phosphate receptor 4 [K04293]
- LPAR3 (118088922): lysophosphatidic acid receptor 3 [K04294]
- S1PR5 (118075357): sphingosine 1-phosphate receptor 5 [K04295]
- 118086121: leukotriene B4 receptor 1-like [K04296]
- 118088002: leukotriene B4 receptor 1-like [K04296]
- 118088003: leukotriene B4 receptor 1-like [K04296]
- LTB4R (118078725): leukotriene B4 receptor 1 isoform X1 [K04297]
- P2RY14 (118093398): P2Y purinoceptor 14 [K04299]
- 118082736: proto-oncogene Mas-like [K04303]
- 118082738: proto-oncogene Mas-like [K04303]
- 118082739: proto-oncogene Mas-like [K04303]
- 118082740: proto-oncogene Mas-like [K04303]
- RXFP1 (118084522): relaxin receptor 1 [K04306]
- 118075387: prolactin-releasing peptide receptor-like [K04314]
- 118096500: prolactin-releasing peptide receptor-like [K04314]
- 118096519: prolactin-releasing peptide receptor-like [K04314]
- 118096877: prolactin-releasing peptide receptor-like [K04314]
- 118081498: melanin-concentrating hormone receptor 1-like [K04320]
- 118093130: melanin-concentrating hormone receptor 1-like [K04320]
- 118096816: melanin-concentrating hormone receptor 2-like [K04320]
- CYSLTR1 (118078279): cysteinyl leukotriene receptor 1 [K04322]
- PTGDR (118097768): prostaglandin D2 receptor-like [K04332]
- CALCR (118091796): calcitonin receptor isoform X1 [K04576]
- CALCRL (118094957): calcitonin gene-related peptide type 1 receptor [K04577]
- CRHR1 (118094684): corticotropin-releasing factor receptor 1 [K04578]
- CRHR2 (118091963): corticotropin-releasing factor receptor 2 isoform X1 [K04579]
- GIPR (118086162): gastric inhibitory polypeptide receptor [K04580]
- GLP1R (118082695): glucagon-like peptide 1 receptor [K04581]
- GLP2R (118079891): glucagon-like peptide 2 receptor [K04582]
- GCGR (118079740): glucagon receptor isoform X1 [K04583]
- 118093041: glucagon receptor-like [K04583]
- GHRHR (118091919): growth hormone-releasing hormone receptor [K04584]
- PTH1R (118079438): parathyroid hormone/parathyroid hormone-related peptide receptor-like [K04585]
- 118094600: parathyroid hormone/parathyroid hormone-related peptide receptor-like [K04585]
- PTH2R (118084986): parathyroid hormone 2 receptor [K04586]
- ADCYAP1R1 (118091786): pituitary adenylate cyclase-activating polypeptide type I receptor isoform X1 [K04587]
- SCTR (118092074): secretin receptor isoform X1 [K04588]
- 118092085: vasoactive intestinal polypeptide receptor 1-like [K04589]
- VIPR1 (118092192): LOW QUALITY PROTEIN: vasoactive intestinal polypeptide receptor 1 [K04589]
- VIPR2 (118091937): vasoactive intestinal polypeptide receptor 2 [K04590]
- GRM1 (118082832): metabotropic glutamate receptor 1 isoform X1 [K04603]
- GRM5 (118085495): metabotropic glutamate receptor 5 [K04604]
- GRM2 (118081565): metabotropic glutamate receptor 2 [K04605]
- GRM3 (118091029): metabotropic glutamate receptor 3 isoform X1 [K04606]
- GRM4 (118089099): metabotropic glutamate receptor 4 [K04607]
- LOC118097743 (118097743): metabotropic glutamate receptor 6-like [K04608]
- 118080055: metabotropic glutamate receptor 7-like [K04609]
- GRM7 (118081600): metabotropic glutamate receptor 7 [K04609]
- GRM4 (118088534): metabotropic glutamate receptor 4-like [K04610]
- GRM8 (118091430): metabotropic glutamate receptor 8 [K04610]
- GABBR1 (118080910): gamma-aminobutyric acid type B receptor subunit 1 [K04615]
- GABBR2 (118089839): gamma-aminobutyric acid type B receptor subunit 2 [K04615]
- GPR156 (118075464): probable G-protein coupled receptor 156 isoform X1 [K04617]
- CHRNA1 (118094483): acetylcholine receptor subunit alpha [K04803]
- CHRNA2 (118082947): neuronal acetylcholine receptor subunit alpha-2 [K04804]
- CHRNA3 (118084201): neuronal acetylcholine receptor subunit alpha-3-like [K04805]
- CHRNA4 (118088674): neuronal acetylcholine receptor subunit alpha-4 [K04806]
- CHRNA5 (118079217): neuronal acetylcholine receptor subunit alpha-5 isoform X1 [K04807]
- CHRNA6 (118075456): neuronal acetylcholine receptor subunit alpha-6 [K04808]
- 118079454: neuronal acetylcholine receptor subunit alpha-6-like [K04808]
- 118075945: neuronal acetylcholine receptor subunit alpha-7-like [K04809]
- CHRNA7 (118079120): neuronal acetylcholine receptor subunit alpha-7 [K04809]
- 118097814: neuronal acetylcholine receptor subunit alpha-7-like [K04809]
- CHRNA9 (118083466): neuronal acetylcholine receptor subunit alpha-9 [K04810]
- CHRNA10 (118085001): neuronal acetylcholine receptor subunit alpha-10 [K04811]
- CHRNB1 (118095763): acetylcholine receptor subunit beta [K04812]
- CHRNB2 (118075878): neuronal acetylcholine receptor subunit beta-2 [K04813]
- CHRNB3 (118075457): neuronal acetylcholine receptor subunit beta-3 [K04814]
- CHRNB4 (118083616): neuronal acetylcholine receptor subunit beta-4 [K04815]
- 118078992: acetylcholine receptor subunit delta-like [K04816]
- CHRND (118094027): acetylcholine receptor subunit delta isoform X1 [K04816]
- CHRNE (118095399): acetylcholine receptor subunit epsilon isoform X1 [K04817]
- CHRNG (118093689): acetylcholine receptor subunit gamma [K04818]
- TAAR2 (118082837): trace amine-associated receptor 2 [K05051]
- TAAR5 (118082840): trace amine-associated receptor 5 [K05051]
- TAAR1 (118082865): trace amine-associated receptor 1 [K05051]
- NMUR1 (118093775): neuromedin-U receptor 1 [K05052]
- NMUR2 (118081548): neuromedin-U receptor 2 [K05053]
- LEPR (118088495): leptin receptor [K05062]
- GHR (118077233): growth hormone receptor isoform X1 [K05080]
- PRLR (118077125): prolactin receptor [K05081]
- GABRA1 (118076493): gamma-aminobutyric acid receptor subunit alpha-1 [K05175]
- GABRA6 (118081500): gamma-aminobutyric acid receptor subunit alpha-6 [K05175]
- 118083553: gamma-aminobutyric acid receptor subunit alpha-3-like [K05175]
- GABRA4 (118083585): gamma-aminobutyric acid receptor subunit alpha-4 [K05175]
- GABRA2 (118083972): gamma-aminobutyric acid receptor subunit alpha-2 [K05175]
- GABRA5 (118085490): gamma-aminobutyric acid receptor subunit alpha-5 [K05175]
- GABRB2 (118081499): gamma-aminobutyric acid receptor subunit beta-2 isoform X1 [K05181]
- GABRB1 (118083622): gamma-aminobutyric acid receptor subunit beta-1 isoform X1 [K05181]
- GABRB3 (118085489): gamma-aminobutyric acid receptor subunit beta-3 isoform X1 [K05181]
- GABRD (118087052): gamma-aminobutyric acid receptor subunit delta [K05184]
- 118083602: gamma-aminobutyric acid receptor subunit gamma-4-like [K05185]
- GABRG2 (118080019): gamma-aminobutyric acid receptor subunit gamma-2 isoform X1 [K05186]
- GABRG1 (118084197): gamma-aminobutyric acid receptor subunit gamma-1 [K05186]
- GABRG3 (118084960): gamma-aminobutyric acid receptor subunit gamma-3 [K05186]
- GABRP (118082878): gamma-aminobutyric acid receptor subunit pi [K05189]
- 118096324: gamma-aminobutyric acid receptor subunit pi-like [K05189]
- GABRR2 (118082254): gamma-aminobutyric acid receptor subunit rho-2 isoform X1 [K05190]
- GABRR1 (118082259): gamma-aminobutyric acid receptor subunit rho-1 [K05190]
- GABRR3 (118085206): gamma-aminobutyric acid receptor subunit rho-3 [K05190]
- GLRA1 (118080447): glycine receptor subunit alpha-1 isoform X1 [K05193]
- GLRA2 (118085088): glycine receptor subunit alpha-2 isoform X1 [K05194]
- GLRA3 (118083821): glycine receptor subunit alpha-3 [K05195]
- GLRB (118084074): glycine receptor subunit beta isoform X1 [K05196]
- GRIA1 (118080448): glutamate receptor 1 isoform X1 [K05197]
- GRIA2 (118083843): glutamate receptor 2 [K05198]
- GRIA3 (118083702): glutamate receptor 3 isoform X1 [K05199]
- GRIA4 (118085233): glutamate receptor 4 isoform X1 [K05200]
- GRIK1 (118084949): glutamate receptor ionotropic, kainate 1 isoform X1 [K05201]
- GRIK2 (118082226): glutamate receptor ionotropic, kainate 2 isoform X1 [K05202]
- GRIK3 (118086487): glutamate receptor ionotropic, kainate 3 [K05203]
- GRIK4 (118097148): glutamate receptor ionotropic, kainate 4 [K05204]
- GRIK5 (118086193): glutamate receptor ionotropic, kainate 5 [K05205]
- GRID1 (118096454): glutamate receptor ionotropic, delta-1 [K05206]
- GRID2 (118083704): glutamate receptor ionotropic, delta-2 isoform X1 [K05207]
- GRIN1 (118086525): glutamate receptor ionotropic, NMDA 1 [K05208]
- GRIN2A (118092767): glutamate receptor ionotropic, NMDA 2A [K05209]
- GRIN2B (118091045): glutamate receptor ionotropic, NMDA 2B [K05210]
- GRIN2C (118079802): glutamate receptor ionotropic, NMDA 2C [K05211]
- GRIN2D (118095395): glutamate receptor ionotropic, NMDA 2D [K05212]
- 118077759: glutamate receptor ionotropic, NMDA 3A-like [K05213]
- GRIN3A (118097790): glutamate receptor ionotropic, NMDA 3A [K05213]
- GRIN3B (118086099): glutamate receptor ionotropic, NMDA 3B [K05214]
- P2RX1 (118097364): P2X purinoceptor 1 isoform X1 [K05215]
- P2RX2 (118076186): P2X purinoceptor 2 [K05216]
- P2RX3 (118089891): P2X purinoceptor 3 [K05217]
- P2RX4 (118075714): P2X purinoceptor 4 [K05218]
- P2RX5 (118096950): P2X purinoceptor 5 isoform X1 [K05219]
- P2RX7 (118075713): P2X purinoceptor 7 isoform X1 [K05220]
- P2RX6 (118076180): P2X purinoceptor 6 [K05221]
- TRPV1 (118096824): transient receptor potential cation channel subfamily V member 1-like [K05222]
- NMB (118092571): neuromedin B [K05223]
- GRP (118077341): gastrin-releasing peptide [K05224]
- CCK (118092282): cholecystokinin [K05226]
- EDN3 (118089193): endothelin-3 [K05227]
- POMC (118082718): pro-opiomelanocortin [K05228]
- PMCH (118091442): pro-melanin-concentrating hormone [K05229]
- NPY (118091972): pro-neuropeptide Y [K05232]
- 118095042: peptide YY [K05233]
- NTS (118091259): neurotensin [K05235]
- SST (118093738): somatostatin [K05237]
- 118093844: somatostatin [K05237]
- CORT (118087955): cortistatin [K05238]
- TAC1 (118091942): tachykinin 1 [K05239]
- TAC3 (118077296): tachykinin 3 [K05240]
- 118079060: oxytocin-neurophysin 1 [K05243]
- GAL (118089638): galanin [K05244]
- 118095351: galanin [K05244]
- HCRT (118094180): hypocretin (orexin) neuropeptide [K05246]
- NPFF (118081445): neuropeptide FF-amide peptide [K05247]
- UTS2 (118086623): urotensin 2 [K05248]
- NMU (118083535): neuromedin U [K05249]
- FSHB (118086346): follitropin subunit beta [K05250]
- TSHB (118089082): thyrotropin subunit beta [K05251]
- 118079081: gonadotropin-releasing hormone [K05252]
- TRH (118081593): thyrotropin-releasing hormone [K05253]
- GHRL (118080787): ghrelin [K05254]
- 118089389: corticotropin-releasing hormone [K05256]
- CRH (118089634): corticotropin-releasing hormone [K05256]
- UCN3 (118091511): urocortin 2/3 [K05257]
- GIP (118094137): gastric inhibitory polypeptide [K05258]
- 118081580: glucagon [K05259]
- GCG (118093450): glucagon [K05259]
- PTH (118086715): parathyroid hormone [K05261]
- ADCYAP1 (118090147): pituitary adenylate cyclase-activating polypeptide [K05262]
- VIP (118082828): vasoactive intestinal peptide [K05264]
- MLN (118088279): motilin [K05265]
- MLNR (118082797): motilin receptor [K05266]
- NPB (118077712): preproneuropeptide B [K05267]
- NPB (118081525): preproneuropeptide B [K05267]
- NPBWR1 (118090373): neuropeptides B/W receptor type 1 [K05268]
- PRLH (118094272): prolactin-releasing peptide [K05269]
- LEP (118090889): leptin [K05424]
- GH1 (118094575): somatotropin [K05438]
- PRL (118090085): prolactin [K05439]
- 118091115: prolactin [K05439]
- THRA (118095800): thyroid hormone receptor alpha [K05547]
- TSPO2 (118088713): translocator protein 2 [K05770, K28974]
- TSPO (118096269): translocator protein [K05770]
- NR3C1 (118080324): glucocorticoid receptor [K05771]
- DRD5 (118083531): LOW QUALITY PROTEIN: D(1B) dopamine receptor [K05840]
- 118096469: D(1) dopamine receptor-like [K05840]
- 118096970: D(1) dopamine receptor-like [K05840]
- IAPP (118091333): islet amyloid polypeptide [K08039]
- THRB (118091728): thyroid hormone receptor beta isoform X1 [K08362]
- KISS1R (118085984): kiSS-1 receptor [K08374]
- NPFFR2 (118079058): neuropeptide FF receptor 2 [K08375]
- NPSR1 (118092000): LOW QUALITY PROTEIN: neuropeptide S receptor [K08376]
- NPBWR2 (118088942): neuropeptides B/W receptor type 2 [K08377]
- QRFPR (118084051): pyroglutamylated RF-amide peptide receptor [K08378]
- 118085321: P2Y purinoceptor 8-like [K08386]
- 118085773: P2Y purinoceptor 8-like [K08386]
- P2RY13 (118093399): P2Y purinoceptor 13 [K08388]
- RXFP3 (118077325): relaxin-3 receptor 1 [K08397]
- RXFP4 (118076552): relaxin-3 receptor 2-like [K08398]
- 118094597: lutropin subunit beta [K08521]
- CGA (118082872): glycoprotein hormones alpha chain [K08522]
- AGT (118081902): angiotensinogen [K09821]
- CALCB (118088851): calcitonin [K12332]
- ADM (118087028): adrenomedullin [K12333]
- 118094934: adrenomedullin [K12333]
- PDYN (118088187): LOW QUALITY PROTEIN: proenkephalin-B [K15840]
- EDN1 (118090034): endothelin-1 [K16366]
- EDN2 (118087981): endothelin-2 [K16367]
- PGRMC1 (118084341): membrane-associated progesterone receptor component 1 [K17278]
- PGRMC2 (118084576): membrane-associated progesterone receptor component 2 [K17278]
- PENK (118090221): proenkephalin-A [K18832]
- 118075484: relaxin 3 [K22000]
- RLN3 (118097851): relaxin 3 [K22000]
- INSL5 (118089480): insulin-like 5 [K22001]
- KISS1 (118088537): metastasis-suppressor KiSS-1 [K23140]
- UCN (118082303): urocortin [K23142]
- PTH2 (118095487): tuberoinfundibular peptide of 39 residues [K23143]
- APELA (118084138): apelin receptor early endogenous ligand [K25355]
- LYPD6 (118092808): Ly-6/uPAR domain-containing protein 6 [K25367]
- LYPD6B (118092782): Ly-6/uPAR domain-containing protein 6B [K25368]
- GPHB5 (118097933): glycoprotein hormone beta-5 [K25484]
- NPS (118096577): neuropeptide S [K25691]
- NPVF (118092131): pro-FMRFamide-related neuropeptide VF [K25692]
- SPX (118091523): spexin [K25694]
- PAQR9 (118093922): membrane progestin receptor epsilon [K26170]
- OGFRL1 (118082335): opioid growth factor receptor [K27951]
- OGFR (118089341): opioid growth factor receptor [K27951]

This pathway is Neuroactive ligand-receptor interaction - Zootoca vivipara (common lizard).
KEGG pathway zvi04080
Class: Environmental Information Processing > Signaling molecules and interaction
